Organism: Brassica rapa
Source: PlantRegMap (part 2 of 2)
Method: promoter motif matches that lie in conserved elements or pass the FunTFBS conservation filter

Targets with a motif in a conserved element, continued:
LOC103859808, LOC103847515, LOC103836898, LOC103831693, LOC103841057, LOC103872591, LOC103868558, LOC103836051, LOC103859554, LOC103856885, LOC103846995, LOC103834011, LOC103865332, LOC103839263, LOC103846702, LOC103871018, LOC103863270, LOC103833554, LOC103862482, LOC103861245, LOC103866766, LOC103867765, TRNAS-AGA, LOC103849665, LOC103832928,
LOC103828592, LOC103855595, LOC103861671, LOC103845618, LOC103855408, LOC103842696, LOC103872378, LOC103848033, LOC103868005, LOC103850584, LOC103861858, LOC103863374, LOC103859028, LOC103841367, LOC103866111, LOC103852416, LOC103836958, LOC103833316, LOC103832383, LOC103830343, LOC103870485, LOC103845249, LOC103873726, LOC103851903, LOC103873861,
LOC103871228, LOC103862233, LOC103869950, LOC103831049, LOC103835470, LOC103869905, LOC103847133, LOC103870835, LOC103847420, LOC103829334, LOC103866030, TRNAC-GCA, LOC103865336, LOC103862100, LOC103859688, LOC103830509, LOC103866496, LOC103847286, LOC103846188, LOC103853231, LOC103855358, LOC103832204, LOC103831687, LOC103249142, LOC103832805,
LOC103857128, LOC103859834, LOC103846295, LOC103856539, LOC103837606, LOC103867672, LOC103830370, LOC103857886, LOC103855880, LOC103846991, LOC103862114, LOC103859846, LOC103858545, LOC103869694, LOC103845648, LOC103842906, LOC103842721, LOC103847083, LOC103855855, LOC103856080, LOC103855195, LOC103846360, LOC103831601, LOC103866366, LOC103874751,
LOC103870639, LOC103872580, LOC103872124, LOC103859438, LOC103864295, LOC103865826, LOC103869898, LOC103852542, LOC103864740, LOC103834589, LOC103845930, LOC103858361, LOC103866241, LOC103833187, LOC103835147, LOC103853469, LOC103833226, LOC103830723, LOC103838144, LOC103847360, LOC103854575, LOC103868409, LOC103847483, LOC103874992, LOC103841059,
LOC103846520, LOC103850299, LOC103827634, LOC103837186, LOC103842255, LOC103873205, LOC103872808, LOC103842715, LOC103868925, LOC103840553, LOC103835155, LOC103850572, LOC103842355, LOC103839644, LOC103836703, LOC103860812, LOC103836416, LOC103870641, LOC103842584, LOC103829195, LOC103843974, LOC103851385, LOC103854489, LOC103872709, LOC103871620,
LOC103843547, LOC103845652, LOC103864856, LOC103864020, LOC103868757, LOC103848511, LOC103846087, LOC103837776, LOC103873224, LOC103855964, LOC103861630, LOC103844259, LOC103835652, LOC103859327, LOC103830078, LOC103828577, LOC103829421, LOC103862267, LOC103853790, LOC103846374, LOC103854047, LOC103841246, LOC103873486, LOC103874867, LOC103841636,
LOC103830281, LOC103851257, LOC103871282, LOC103850158, TRNAR-CCU, LOC103854334, LOC103872950, LOC103867877, LOC103834111, LOC103839762, LOC103866785, LOC103833164, LOC103855456, LOC103871034, LOC103830102, LOC103846141, LOC103858885, LOC103861668, LOC103850981, LOC103854634, LOC103868926, LOC103866672, LOC103870011, LOC103862853, LOC103838069,
LOC103855439, LOC103836612, LOC103845511, LOC103874303, LOC103873043, LOC103869541, LOC103868093, LOC103864535, LOC103838416, LOC103867715, LOC103859770, LOC103847362, LOC103858261, LOC103875055, LOC103869034, LOC103845003, LOC103856268, LOC103857624, LOC103837760, LOC103835101, LOC103863405, LOC103871514, LOC103836060, LOC103871838, LOC103871373,
LOC103842098, LOC103847086, LOC103851782, LOC103870661, LOC103873862, LOC103852835, LOC103843497, LOC103870130, LOC103851511, LOC103859055, LOC103841311, LOC103829424, LOC103835512, LOC103866405, LOC103849153, LOC103874641, LOC103870037, LOC103837602, LOC103845804, TRNAE-CUC, LOC103831699, LOC103828507, LOC103837155, LOC103850780, LOC103853962,
LOC103873754, LOC103840061, LOC103832165, LOC103837581, LOC103836432, LOC103846523, LOC103832929, LOC103861113, LOC103852366, LOC103855462, LOC103841232, LOC103833848, LOC103855458, LOC103835204, LOC103859453, LOC103844064, LOC103843086, LOC103852593, LOC103844063, LOC103827885, LOC103831356, LOC103860306, LOC103846495, LOC103854937, LOC103856801,
LOC103859391, LOC103827950, LOC103874540, LOC103854781, LOC103860192, LOC103842183, LOC103862411, LOC103872390, LOC103839436, LOC103851410, LOC103851210, LOC103868608, LOC103853731, LOC103839051, LOC103853973, LOC103855425, LOC103833619, LOC103855811, LOC103848477, LOC103851006, LOC103871426, LOC103855327, LOC103863124, LOC103870185, LOC103867589,
LOC103841160, LOC103858446, LOC103838223, LOC103860950, LOC103866102, LOC103839067, LOC103859062, LOC103856963, LOC103857354, LOC103868649, LOC103828597, LOC103867175, LOC103854779, LOC103872024, LOC103865774, LOC103829456, LOC103844234, LOC103844019, LOC103832258, LOC103849071, LOC103867502, LOC103847190, TRNAR-UCG, LOC103859238, LOC103856301,
LOC103861071, LOC103859402, LOC103854684, LOC103827597, LOC103848475, LOC103837839, LOC103864337, LOC103862295, LOC103828980, LOC103871529, LOC103830941, LOC103873021, LOC103869375, LOC103849290, LOC103851973, LOC103859844, LOC103843811, LOC103871738, LOC103851859, LOC103849475, LOC103865964, LOC103852481, LOC103832873, LOC103834824, LOC103847424,
LOC103867618, LOC103864672, LOC103854940, LOC103869844, LOC103875416, LOC103855445, LOC103864247, LOC103836457, LOC103846996, LOC103841711, LOC103874166, LOC103867183, LOC103850779, LOC103862746, LOC103830834, LOC103831116, LOC103872715, LOC103867182, LOC103866774, LOC103841058, LOC103859942, LOC103866885, TRNAR-ACG, LOC103873910, LOC103875259,
LOC103870046, LOC103850602, LOC103830097, LOC103862636, LOC103855447, LOC103831173, LOC103858035, LOC103867058, LOC103871291, LOC103874302, LOC103844777, LOC103861831, LOC103866993, LOC103828169, LOC103851170, LOC103854349, LOC103862719, LOC103865249, LOC103872759, LOC103853829, LOC103830504, LOC103828051, LOC103870829, LOC103871531, LOC103843343,
LOC103841764, LOC103834253, LOC103869566, LOC103827837, LOC103871858, LOC103829500, LOC103850875, LOC103874539, LOC103851301, LOC103849773, LOC103855522, LOC103866387, LOC103870171, LOC103867393, LOC103861512, LOC103850804, LOC103855976, LOC103829976, LOC103856343, LOC103837603, LOC103871655, LOC103847968, LOC103856005, LOC103855180, LOC103868617,
LOC103850974, LOC103846972, LOC103849901, LOC103841308, LOC103840678, LOC103837083, LOC103856528, LOC103869374, LOC103864286, LOC103845117, LOC103867521, LOC103858678, LOC103863974, LOC103859721, LOC103860892, LOC103846640, LOC103872273, LOC103872468, LOC103834506, LOC103866620, LOC103873879, LOC103853240, LOC103851386, LOC103838095, LOC103866052,
LOC103869085, LOC103831803, LOC103830632, LOC103855586, LOC103871466, LOC103857373, LOC103840725, LOC103844149, LOC103860875, LOC103841323, LOC103872806, LOC103828120, LOC103851558, LOC103845634, LOC103836440, LOC103842904, LOC103868499, LOC103839325, LOC103872035, LOC103843548, LOC103832170, LOC103837936, LOC103831429, LOC103872740, LOC103869531,
LOC103873533, LOC103834112, LOC103834192, LOC103829081, LOC103844239, LOC103862723, LOC103875287, LOC103865428, LOC103836789, LOC103854938, LOC103860804, LOC103852049, LOC103872195, LOC103831595, LOC103841712, LOC103847419, LOC103828558, TRNAG-GCC, LOC103869116, LOC103831631, LOC103873560, LOC103829116, LOC103870976, LOC103830527, LOC103843955,
LOC103851323, LOC103869235, LOC103851526, LOC103851562, LOC103868190, LOC103843771, LOC103845047, LOC103835372, LOC103865709, LOC103850513, LOC103848842, LOC103871455, LOC103853034, LOC103871371, LOC103860359, LOC103842054, LOC103872323, LOC103851431, LOC103850178, LOC103830720, LOC103849681, LOC103844489, LOC103846383, LOC103836261, LOC103860037,
LOC103850769, LOC103859651, LOC103831165, LOC103866402, LOC103851867, LOC103870733, LOC103854922, LOC103836924, LOC103846739, LOC103846822, LOC103874920, LOC103868279, LOC103859239, LOC103845307, LOC103855275, TRNAT-UGU, TRNAH-GUG, LOC103834492, LOC103872500, LOC103857079, LOC103861314, LOC103866935, LOC103837672, LOC103845613, LOC103871963,
LOC103867588, LOC103868498, LOC103841977, LOC103846943, TRNAL-AAG, LOC103870873, LOC103867557, LOC103859135, LOC103860026, LOC103839679, LOC103827883, LOC103852558, LOC103867700, LOC103865027, LOC103865165, LOC103850123, LOC103844490, LOC103851524, LOC103837051, LOC103833167, LOC103868242, LOC103828928, LOC103844400, LOC103832398, LOC103845221,
LOC103844776, LOC103862886, LOC103865828, LOC103852021, LOC103835831, LOC103831288, LOC103839746, LOC103867200, LOC103852869, LOC103873979, LOC103865678, LOC103846190, LOC103850639, LOC103840487, LOC103861600, LOC103866990, LOC103853336, LOC103863398, LOC103861246, LOC103871480, LOC103864160, LOC103841599, LOC103841579, LOC103828434, LOC103865611,
LOC103855637, TRNAG-CCC, LOC103861619, LOC103852423, LOC103852551, LOC103854324, LOC103859409, LOC103827803, LOC103856649, LOC103842716, LOC103847288, LOC103864291, TRNAI-AAU, LOC103865704, LOC103832064, LOC103843815, LOC103873013, LOC103835820, LOC103848569, LOC103832365, LOC103870302, LOC103861182, LOC103844401, LOC103856187, LOC103859627,
LOC103852060, LOC103844845, LOC103870456, LOC103848861, LOC103843814, LOC103854538, LOC103829648, LOC103864699, LOC103830124, LOC103843376, LOC103861456, LOC103847245, LOC103861441, LOC103864265, LOC103842881, LOC103860803, LOC103843464, LOC103855619, LOC103870973, LOC103846843, LOC103836498, LOC103851032, LOC103842471, LOC103839344, LOC103855939,
LOC103849612, LOC103846468, LOC103840190, LOC103843958, LOC103843177, LOC103851114, LOC103836532, LOC103866842, LOC103867329, LOC103846293, LOC103847264, LOC103868179, LOC103846783, LOC103873937, LOC103870662, LOC103869941, LOC103867407, LOC103864688, LOC103829941, LOC103844233, LOC103845380, LOC103873992, LOC103853045, LOC103845265, LOC103841070,
LOC103864256, LOC103859419, LOC103847290, LOC103833903, LOC103851332, LOC103845250, LOC103835935, LOC103841437, LOC103863091, LOC103855867, LOC103850821, LOC103853903, LOC103859642, LOC103858915, LOC103855622, LOC103863245, LOC103844986, LOC103827829, LOC103837405, LOC103837682, LOC103843537, LOC103859653, LOC103844062, LOC103847595, LOC103855940,
LOC103865090, LOC103846871, LOC103842067, LOC103850608, LOC103836944, LOC103834005, LOC103862122, LOC103858246, LOC103834543, LOC103870608, LOC103867324, LOC103868982, LOC103847123, LOC103843591, LOC103828955, LOC103829051, LOC103868931, LOC103857301, LOC103838240, LOC103866388, LOC103828565, LOC103851803, LOC103831546, LOC103860926, LOC103871069,
LOC103853685, LOC103859287, LOC103841233, LOC103872473, LOC103854648, LOC103856429, LOC103829942, LOC103845617, LOC103840391, LOC103850699, LOC103853941, LOC103834664, LOC103870876, LOC103847404, LOC103850396, TRNAF-GAA, LOC103858583, LOC103869236, LOC103856511, LOC103834528, LOC103853830, LOC103855570, LOC103870293, LOC103861294, LOC103842177,
LOC103870633, LOC103832461, LOC103848231, LOC103844116, LOC103866930, LOC103847076, LOC103851924, LOC103864545, LOC103844012, LOC103849728, LOC103871650, LOC103861535, LOC103859987, LOC103839702, LOC103831557, LOC103871306, LOC103853060, LOC103831867, LOC103841319, LOC103858900, LOC103858479, LOC103842167, LOC103865906, LOC103830398, LOC103841706,
LOC103863507, LOC103847541, LOC103833482, LOC103849148, LOC103861834, LOC103848166, LOC103831830, LOC103872745, LOC103835352, LOC103842277, LOC103843969, LOC103858984, LOC103857802, LOC103846289, LOC103835256, LOC103842068, LOC103869018, LOC103862019, LOC103841705, LOC103831683, LOC103865936, LOC103842898, LOC103835775, LOC103857361, LOC103860157,
LOC103871799, LOC103859109, LOC103848933, LOC103862497, LOC103865604, LOC103843854, LOC103840607, LOC103860999, LOC103832177, LOC103855762, LOC103843143, LOC103864292, LOC103836897, LOC103841786, LOC103835288, LOC103859047, LOC103830178, LOC103871882, LOC103834312, LOC103853481, LOC103867418, LOC103854618, LOC103864088, LOC103847558, LOC103844412,
LOC103858164, LOC103836630, LOC103841222, LOC103830766, LOC103867839, LOC103870308, LOC103856033, LOC103875021, LOC103837473, LOC103833190, LOC103852485, LOC103847417, LOC103870837, LOC103866306, LOC103832521, LOC103845099, LOC103855117, LOC103844789, LOC103859288, LOC103846389, LOC103847073, LOC103841366, LOC103872046, LOC103839839, LOC103850953,
LOC103844040, LOC103866821, LOC103831560, LOC103862486, LOC103834622, LOC103844699, LOC103833541, LOC103874327, LOC103850961, LOC103839021, LOC103835373, LOC103834037, LOC103870530, LOC103863605, LOC103865327, LOC103866632, LOC103843816, LOC103870725, LOC103862009, LOC103840168, LOC103831993, LOC103842126, LOC103866759, LOC103855502, LOC103835967,
LOC103855268, LOC103859044, LOC103833076, LOC103847236, LOC103843500, LOC103853615, LOC103866981, LOC103865457, LOC103853248, LOC103868816, LOC103835365, LOC103872855, LOC103873049, LOC103834838, LOC103861594, LOC103862715, LOC103870713, LOC103860488, LOC103832474, LOC103870346, LOC103872332, LOC103842846, LOC103831034, LOC103865589, LOC103840406,
LOC103841551, LOC103856969, LOC103837129, LOC103830543, LOC103841528, LOC103874350, LOC103852053, LOC103874417, TRNAA-CGC, LOC103845252, LOC103850454, LOC103849710, LOC103864558, LOC103855922, LOC103865340, LOC103873460, LOC103859125, LOC103829449, LOC103830628, LOC103847942, LOC103868104, LOC103846874, LOC103873246, LOC103845519, LOC103859418,
LOC103849912, LOC103832347, LOC103845233, LOC103866875, LOC103846904, LOC103837467, LOC103831720, LOC103842045, LOC103854467, LOC103833528, LOC103838020, LOC103853012, LOC103859413, TRNAA-AGC, LOC103832970, LOC103836953, LOC103854554, LOC103873727, LOC103858145, LOC103848046, LOC103841396, LOC103865747, LOC103845181, LOC103854266, LOC103836125,
LOC103840034, LOC103834209, LOC103836054, LOC103861118, LOC103846760, LOC103870063, LOC103873755, LOC103870533, LOC103872306, LOC103859102, LOC103855138, LOC103845218, LOC103872804, LOC103874343, LOC103865271, LOC103831860, LOC103853639, LOC103827656, LOC103838139, LOC103864119, LOC103843356, LOC103862536, LOC103834945, LOC103849143, LOC103870305,
LOC103856545, LOC103873310, LOC103827598, LOC103859895, LOC103866088, LOC103829151, LOC103842112, LOC103861891, LOC103866559, LOC103852543, LOC103855455, LOC103833166, LOC103858908, LOC103851296, LOC103843515, LOC103830654, LOC103830329, LOC103828201, LOC103868135, LOC103863629, LOC103866098, LOC103859319, LOC103835853, LOC103856920, TRNAP-UGG,
LOC103867867, LOC103858108, LOC103845619, LOC103860386, LOC103855817, LOC103870195, LOC103870083, LOC103858687, LOC103864032, LOC103860007, LOC103869940, LOC103842719, LOC103868618, LOC103851314, LOC103843775, LOC103856377, LOC103867358, LOC103871217, LOC103867900, LOC103849564, LOC103872539, LOC103847153, LOC103837871, LOC103848816, LOC103851788,
LOC103864866, LOC103846579, LOC103850798, LOC103836284, LOC103838526, LOC103845603, LOC103832884, LOC103870609, LOC103837670, LOC103860524, LOC103832713, TRNAM-CAU, LOC103836167, LOC103851898, LOC103830357, LOC103846898, LOC103847175, LOC103828093, LOC103871797, LOC103846285, LOC103842850, LOC103872571, LOC103861075, LOC103868220, LOC103863433,
LOC103850985, LOC103875220, LOC103831409, LOC103843447, LOC103874586, LOC103867475, LOC103864263, LOC103859439, LOC103837174, LOC103837868, LOC103854213, LOC103842575, LOC103839387, LOC103863868, LOC103871013, LOC103861863, LOC103858863, LOC103871813, LOC103845554, LOC103846753, LOC103855882, LOC103866309, LOC103850226, LOC103864834, LOC103858120,
LOC103838776, LOC103845095, LOC103862717, LOC103872208, LOC103834128, LOC103851018, LOC103871735, LOC103830344, LOC103869530, LOC103870126, LOC103832397, LOC103831863, TRNAV-AAC, LOC103838881, LOC103850054, LOC103829111, LOC103859842, LOC103873294, LOC103847151, LOC103832015, LOC103830141, LOC103862101, LOC103867402, LOC103850356, LOC103874612,
LOC103831441, LOC103851121, LOC103866317, LOC103860312, LOC103835289, LOC103873023, LOC103839105, LOC103869396, LOC103871453, LOC103873568, LOC103831682, LOC103848114, LOC103851573, LOC103848074, LOC103851649, LOC103843674, LOC103843235, LOC103855153, LOC103864898, LOC103837076, LOC103871190, TRNAA-UGC, LOC103830295, LOC103827807, LOC103851291,
LOC103848096, LOC103859235, LOC103839780, LOC103831793, TRNAS-UGA, LOC103854633, LOC103857406, LOC103856889, LOC103856644, LOC103859322, LOC103849146, LOC103837601, LOC103849211, LOC103828137, LOC103836952, LOC103863294, LOC103862351, LOC103859748, LOC103870389, LOC103851268, LOC103854005, LOC103858540, LOC103834407, LOC103862248, LOC103851432,
LOC103828059, LOC103848086, LOC103866931, LOC103857575, LOC103868607, LOC103827790, LOC103872434, LOC103863807, LOC103862682, LOC103850285, LOC103872335, LOC103843638, LOC103835209, LOC103864952

Regulon: LOC103856843 targets
Product: ethylene-responsive transcription factor ERF115
